# Progesterone-mediated oocyte maturation - Lonchura striata (white-rumped munia)
KEGG pathway lsr04914
Organism: Lonchura striata (white-rumped munia) (Eukaryotes > Animals > Birds > Passeriformes)
Derived from the reference map by orthology, which does not show that the pathway is active here.
Class: Organismal Systems > Endocrine system

Xenopus oocytes are naturally arrested at G2 of meiosis I. Exposure to either insulin/IGF-1 or the steroid hormone progesterone breaks this arrest and induces resumption of the two meiotic division cycles and maturation of the oocyte into a mature, fertilizable egg. This process is termed oocyte maturation. The transition is accompanied by an increase in maturation promoting factor (MPF or Cdc2/cyclin B) which precedes germinal vesicle breakdown (GVBD). Most reports point towards the Mos-MEK1-ERK2 pathway [where ERK is an extracellular signal-related protein kinase, MEK is a MAPK/ERK kinase and Mos is a p42(MAPK) activator] and the polo-like kinase/CDC25 pathway as responsible for the activation of MPF in meiosis, most likely triggered by a decrease in cAMP.

Interactions and regulation (reference wiring, genes placed by orthology):
* Key: -> activation, -| inhibition, => induced expression, =| repressed expression, --- binding, -+- dissociation, ..> indirect effect, -/- lost interaction, ... state change.
* SPDYA/110472835 [SPDY] -> CDK1; CDK2
* Progesterone -> PGR
* PGR -> PIK3CD group (PIK3CD, PIK3CA, PIK3CB, PIK3R3, PIK3R1, PIK3R2); MAPK8 group (MAPK8, MAPK10, MAPK9, MAPK13, MAPK14, MAPK11, MAPK12)
* GNAI3/GNAI1/GNAI2 -| ADCY1 group (ADCY1, ADCY2, ADCY5, ADCY6, ADCY7, ADCY8, ADCY9)
* ADCY1 group is linked to PRKACB via 3',5'-Cyclic AMP
* AURKA -> CPEB4 group (CPEB4, CPEB3, CPEB1, CPEB2) (phosphorylation)
* HSP90AA1/HSP90AB1/110481174 [HSP90A] -> MOS
* MOS -> MAP2K1 (phosphorylation)
* MAP2K1 -> MAPK1 (phosphorylation)
* MAPK1 -> RPS6KA1 group (RPS6KA1, RPS6KA6, RPS6KA2, RPS6KA3) (phosphorylation)
* RPS6KA1 group -> BUB1 (phosphorylation)
* BUB1 ..> MAD1L1/MAD2L1/MAD2L2
* MAD1L1/MAD2L1/MAD2L2 -| FZR1
* FZR1 ..> ANAPC1 group (ANAPC1, ANAPC2, CDC27, ANAPC4, ANAPC5, CDC16, ANAPC7, CDC23, ANAPC10, ANAPC11, CDC26, ANAPC13, ANAPC15, ANAPC16)
* PLK1 -> CDC25A/110472359 [CDC25B]/110475093 [CDC25A] (phosphorylation)
* CDC25A/110472359 [CDC25B]/110475093 [CDC25A] -> CDK1 (dephosphorylation)
* INS -> IGF1R
* IGF1R ..> PIK3CD group; KRAS
* PIK3CD group is linked to AKT1/AKT3 via Phosphatidylinositol-3,4,5-trisphosphate/1-Phosphatidyl-1D-myo-inositol 3,4-bisphosphate
* AKT1/AKT3 -> PDE3B (phosphorylation)
* KRAS -> BRAF/RAF1
* IGF1 -> IGF1R

Genes:
* PGR (110470049): progesterone receptor isoform X1 [K08556]
* PIK3R3 (110469696): phosphatidylinositol 3-kinase regulatory subunit gamma isoform X1 [K02649]
* PIK3R1 (110472594): phosphatidylinositol 3-kinase regulatory subunit alpha isoform X1 [K02649]
* PIK3R2 (110478008): phosphatidylinositol 3-kinase regulatory subunit beta [K02649]
* PIK3CD (110474406): phosphatidylinositol 4,5-bisphosphate 3-kinase catalytic subunit delta isoform isoform X1 [K00922; EC 2.7.1.153]
* PIK3CA (110478031): phosphatidylinositol 4,5-bisphosphate 3-kinase catalytic subunit alpha isoform [K00922; EC 2.7.1.153]
* PIK3CB (110484828): phosphatidylinositol 4,5-bisphosphate 3-kinase catalytic subunit beta isoform [K00922; EC 2.7.1.153]
* MAPK8 (110475182): mitogen-activated protein kinase 8 isoform X1 [K04440; EC 2.7.11.24]
* MAPK10 (110480954): mitogen-activated protein kinase 10 isoform X1 [K04440; EC 2.7.11.24]
* MAPK9 (110482776): mitogen-activated protein kinase 9 isoform X1 [K04440; EC 2.7.11.24]
* MAPK13 (110473464): mitogen-activated protein kinase 13 [K04441; EC 2.7.11.24]
* MAPK14 (110473465): mitogen-activated protein kinase 14 isoform X1 [K04441; EC 2.7.11.24]
* MAPK11 (110484504): mitogen-activated protein kinase 11 [K04441; EC 2.7.11.24]
* MAPK12 (110484512): mitogen-activated protein kinase 12 isoform X1 [K04441; EC 2.7.11.24]
* GNAI3 (110469148): guanine nucleotide-binding protein G(i) subunit alpha-3 [K04630]
* GNAI1 (110469766): guanine nucleotide-binding protein G(i) subunit alpha-1 [K04630]
* GNAI2 (110472079): guanine nucleotide-binding protein G(i) subunit alpha-2 [K04630]
* ADCY1 (110477391): adenylate cyclase type 1 [K08041; EC 4.6.1.1]
* ADCY2 (110479527): adenylate cyclase type 2 [K08042; EC 4.6.1.1]
* ADCY5 (110468293): adenylate cyclase type 5 [K08045; EC 4.6.1.1]
* ADCY6 (110480398): adenylate cyclase type 6 [K08046; EC 4.6.1.1]
* ADCY7 (110473537): adenylate cyclase type 7 [K08047; EC 4.6.1.1]
* ADCY8 (110476995): adenylate cyclase type 8 isoform X1 [K08048; EC 4.6.1.1]
* ADCY9 (110476108): adenylate cyclase type 9 isoform X1 [K08049; EC 4.6.1.1]
* PRKACB (110468859): cAMP-dependent protein kinase catalytic subunit beta isoform X1 [K04345; EC 2.7.11.11]
* AURKA (110472382): aurora kinase A [K11481; EC 2.7.11.1]
* CPEB4 (110471457): cytoplasmic polyadenylation element-binding protein 4 isoform X1 [K02602]
* CPEB3 (110473707): cytoplasmic polyadenylation element-binding protein 3 isoform X1 [K02602]
* CPEB1 (110483923): cytoplasmic polyadenylation element-binding protein 1 isoform X1 [K02602]
* CPEB2 (110484056): cytoplasmic polyadenylation element-binding protein 2 isoform X1 [K02602]
* 110472835: speedy protein A [K08694]
* SPDYA (110475804): speedy protein A [K08694]
* CDK2 (110482124): cyclin-dependent kinase 2 [K02206; EC 2.7.11.22]
* CDK1 (110473337): cyclin-dependent kinase 1 [K02087; EC 2.7.11.22, 2.7.11.23]
* CCNA1 (110476702): cyclin-A1 [K06627]
* CCNA2 (110484364): cyclin-A2 [K06627]
* MOS (110484790): proto-oncogene serine/threonine-protein kinase mos [K04367; EC 2.7.11.1]
* HSP90AA1 (110476439): heat shock protein HSP 90-alpha [K04079]
* 110481174: heat shock protein HSP 90-alpha [K04079]
* HSP90AB1 (110481693): LOW QUALITY PROTEIN: heat shock protein HSP 90-beta [K04079]
* MAP2K1 (110482957): dual specificity mitogen-activated protein kinase kinase 1 [K04368; EC 2.7.12.2]
* MAPK1 (110481332): mitogen-activated protein kinase 1 [K04371; EC 2.7.11.24]
* RPS6KA1 (110472861): ribosomal protein S6 kinase alpha-1 [K04373; EC 2.7.11.1]
* RPS6KA6 (110477804): ribosomal protein S6 kinase alpha-6 isoform X1 [K04373; EC 2.7.11.1]
* RPS6KA2 (110477934): ribosomal protein S6 kinase alpha-2 isoform X2 [K04373; EC 2.7.11.1]
* RPS6KA3 (110483266): ribosomal protein S6 kinase alpha-3 isoform X1 [K04373; EC 2.7.11.1]
* CCNB2 (110471415): G2/mitotic-specific cyclin-B2 [K21770]
* CCNB3 (110480087): G2/mitotic-specific cyclin-B3 [K21771]
* STK10 (110471471): serine/threonine-protein kinase 10 [K08837; EC 2.7.11.1]
* PLK1 (110479539): serine/threonine-protein kinase PLK1 [K06631; EC 2.7.11.21]
* 110475093: M-phase inducer phosphatase 1 [K06645; EC 3.1.3.48]
* CDC25A (110476932): M-phase inducer phosphatase 1-like [K06645; EC 3.1.3.48]
* 110472359: M-phase inducer phosphatase 2 [K05866; EC 3.1.3.48]
* INS (110468670): insulin [K04526]
* IGF1 (110473651): insulin-like growth factor I isoform X1 [K05459]
* IGF1R (110482986): insulin-like growth factor 1 receptor isoform X1 [K05087; EC 2.7.10.1]
* AKT1 (110469800): RAC-alpha serine/threonine-protein kinase [K04456; EC 2.7.11.1]
* AKT3 (110481679): RAC-gamma serine/threonine-protein kinase isoform X1 [K04456; EC 2.7.11.1]
* PDE3B (110468046): cGMP-inhibited 3',5'-cyclic phosphodiesterase 3B [K13296; EC 3.1.4.17]
* KRAS (110474885): GTPase KRas isoform X1 [K07827]
* BRAF (110482598): serine/threonine-protein kinase B-raf isoform X1 [K04365; EC 2.7.11.1]
* RAF1 (110470647): RAF proto-oncogene serine/threonine-protein kinase isoform X1 [K04366; EC 2.7.11.1]
* BUB1 (110474317): LOW QUALITY PROTEIN: mitotic checkpoint serine/threonine-protein kinase BUB1 [K02178; EC 2.7.11.1]
* MAD1L1 (110475492): mitotic spindle assembly checkpoint protein MAD1 isoform X1 [K06679]
* MAD2L1 (110484346): mitotic spindle assembly checkpoint protein MAD2A [K02537]
* MAD2L2 (110479727): mitotic spindle assembly checkpoint protein MAD2B [K13728]
* FZR1 (110469461): fizzy-related protein homolog [K03364]
* ANAPC1 (110474327): anaphase-promoting complex subunit 1 [K03348]
* ANAPC2 (110480000): anaphase-promoting complex subunit 2 [K03349]
* CDC27 (110474820): cell division cycle protein 27 homolog isoform X1 [K03350]
* ANAPC4 (110484033): anaphase-promoting complex subunit 4 isoform X1 [K03351]
* ANAPC5 (110471759): anaphase-promoting complex subunit 5 [K03352]
* CDC16 (110478742): cell division cycle protein 16 homolog isoform X1 [K03353]
* ANAPC7 (110471798): anaphase-promoting complex subunit 7 [K03354]
* CDC23 (110477358): cell division cycle protein 23 homolog [K03355]
* ANAPC10 (110480930): anaphase-promoting complex subunit 10 [K03357]
* ANAPC11 (110472488): anaphase-promoting complex subunit 11 isoform X1 [K03358]
* CDC26 (110472227): anaphase-promoting complex subunit CDC26 [K03359]
* ANAPC13 (110474081): anaphase-promoting complex subunit 13 [K12456]
* ANAPC15 (110473114): anaphase-promoting complex subunit 15 [K25228]
* ANAPC16 (110477777): anaphase-promoting complex subunit 16 isoform X2 [K25229]
